Molybdopterin biosynthesis in Thioalkalivibrio nitratireducens DSM 14787

Genome GCF_000321415.2 (Gammaproteobacteria); 12 of 12 orthologous groups present.

- ModA, ABC-type molybdate transport system, periplasmic component (COG0725): TVNIR_RS04500 (WP_015257797.1, 257 aa)
- ModB, ABC-type molybdate transport system, permease component (COG4149): TVNIR_RS04505 (WP_015257798.1, 228 aa)
- ModC, ABC-type molybdate transport system, ATPase component (COG4148): TVNIR_RS04510 (WP_015257799.1, 356 aa)
- MoaA, GTP 3',8-cyclase MoaA (COG2896; EC 4.1.99.22): TVNIR_RS17180 (WP_043739898.1, 328 aa)
  GTP + AH2 + S-adenosyl-L-methionine = (8S)-3',8-cyclo-7,8-dihydroguanosine 5'-triphosphate + 5'-deoxyadenosine + L-methionine + A + H(+)
- MoaC, Molybdenum cofactor biosynthesis enzyme MoaC (COG0315; EC 4.6.1.17): TVNIR_RS17035 (WP_015260317.1, 163 aa)
  (8S)-3',8-cyclo-7,8-dihydroguanosine 5'-triphosphate = cyclic pyranopterin phosphate + diphosphate
- MoaE, Molybdopterin synthase catalytic subunit MoaE (COG0314; EC 2.8.1.12): TVNIR_RS17045 (WP_043739889.1, 145 aa)
  2 [molybdopterin-synthase sulfur-carrier protein]-C-terminal-Gly-aminoethanethioate + cyclic pyranopterin phosphate + H2O = molybdopterin + 2 [molybdopterin-synthase sulfur-carrier protein]-C-terminal Gly-Gly + 2 H(+)
- MoaD, Molybdopterin synthase sulfur carrier subunit MoaD (COG1977; EC 2.8.1.12): TVNIR_RS17040 (WP_015260318.1, 76 aa)
  2 [molybdopterin-synthase sulfur-carrier protein]-C-terminal-Gly-aminoethanethioate + cyclic pyranopterin phosphate + H2O = molybdopterin + 2 [molybdopterin-synthase sulfur-carrier protein]-C-terminal Gly-Gly + 2 H(+)
- MobA, Molybdopterin-guanine dinucleotide biosynthesis protein A (COG0746; EC 2.7.7.77): TVNIR_RS13205 (WP_015259538.1, 210 aa)
  Mo-molybdopterin + GTP + H(+) = Mo-molybdopterin guanine dinucleotide + diphosphate
- MobB, Molybdopterin-guanine dinucleotide biosynthesis adapter protein (COG1763): TVNIR_RS13210 (WP_043740659.1, 185 aa)
- ThiF, Molybdopterin biosynthesis adenylyltransferase (COG0476; EC 2.7.7.80): TVNIR_RS12695 (WP_015259433.1, 251 aa)
  [molybdopterin-synthase sulfur-carrier protein]-C-terminal Gly-Gly + ATP + H(+) = [molybdopterin-synthase sulfur-carrier protein]-C-terminal Gly-Gly-AMP + diphosphate
- MoeA, Molybdopterin Mo-transferase (COG0303; EC 2.10.1.1): TVNIR_RS13215 (WP_043739745.1, 414 aa)
  adenylyl-molybdopterin + molybdate = Mo-molybdopterin + AMP + H(+)
- MoaB, Molybdopterin adenylyltransferase MoaB/MogA (COG0521; EC 2.7.7.75): TVNIR_RS06720 (WP_083499385.1, 181 aa), TVNIR_RS14025 (WP_015259717.1, 184 aa)
  molybdopterin + ATP + H(+) = adenylyl-molybdopterin + diphosphate
